Chondroitin sulfate biosynthesis in Chinchilla lanigera

Class: Glycan metabolism. Proteins placed by automatic annotation (unreviewed entries).

Member: protein xylosyltransferase (EC 2.4.2.26). Genes: XYLT1 (A0A8C2W213), XYLT2 (A0A8C2YSF8)
  L-seryl-[protein] + UDP-alpha-D-xylose = 3-O-(beta-D-xylosyl)-L-seryl-[protein] + UDP + H(+) [RHEA:50192]
